A KEGG organism pathway
Organism: Syntrophus aciditrophicus (Prokaryotes > Bacteria > Thermodesulfobacteriota > Syntrophus)
Derived from the reference map by orthology, which does not show that the pathway is active here.

Genes:
  SYN_02039: peptidyl-prolyl cis-trans isomerase [K03767; EC 5.2.1.8]

The pathway described above: Viral life cycle - HIV-1 - Syntrophus aciditrophicus
KEGG pathway sat03250
Class: Genetic Information Processing > Information processing in viruses
